(R)-mevalonate biosynthesis in Melanocharis versteri

Class: Metabolic intermediate biosynthesis. Proteins placed by automatic annotation (unreviewed entries).

Sub-pathway: (R)-mevalonate from acetyl-CoA
Step 2 of 3: hydroxymethylglutaryl-CoA synthase (EC 2.3.3.10). Genes: Hmgcs1 (MELVER_R01257, A0A7K7ZG17), Hmgcs2 (MELVER_R07783, A0A7K8A492)
  acetoacetyl-CoA + acetyl-CoA + H2O = (3S)-3-hydroxy-3-methylglutaryl-CoA + CoA + H(+) [RHEA:10188]
Step 3 of 3: hydroxymethylglutaryl-CoA reductase (NADPH) (EC 1.1.1.34). Genes: Hmgcr (MELVER_R10163, A0A7K7ZCN6)
  (R)-mevalonate + 2 NADP(+) + CoA = (3S)-3-hydroxy-3-methylglutaryl-CoA + 2 NADPH + 2 H(+) [RHEA:15989]
